Aeromicrobium_sp__Leaf245_SEED_model (roschlec/phdproject): D-Glutamine and D-glutamate metabolism
Organism: Aeromicrobium sp. Leaf245
4 reactions and 5 genes.
The model file names no subsystems; reactions are grouped by the subsystem or pathway that their identifiers have in BiGG, VMH, KEGG or MetaCyc, so a group may be only a fragment of its pathway.

- ATP + L-Alanine + UDP-MurNAc -> ADP + Phosphate + H+ + UDP-N-acetylmuramoyl-L-alanine in the cytosol_0. UDP-N-acetylmuramate:L-alanine ligase (ADP-forming) (EC 6.3.2.8), encoded by fig|1736306.4.peg.2307.
- ATP + D-Glutamate + UDP-N-acetylmuramoyl-L-alanine -> ADP + Phosphate + H+ + UDP-N-acetylmuramoyl-L-alanyl-D-glutamate in the cytosol_0. UDP-N-acetylmuramoyl-L-alanine:D-glutamate ligase(ADP-forming) (EC 6.3.2.9), encoded by fig|1736306.4.peg.2304.
- L-Glutamate <-> D-Glutamate in the cytosol_0. glutamate racemase (EC 5.1.1.3), encoded by fig|1736306.4.peg.259 or fig|1736306.4.peg.1677.
- D-Glutamate <-> H2O + 5-Oxo-D-proline in the cytosol_0. D glutamate hydro lyase cyclizing 5 oxo D proline forming (EC 4.2.1.48), encoded by fig|1736306.4.peg.527.